One subsystem of AGORA2 Corynebacterium striatum ATCC 6940, a genome-scale metabolic model of Corynebacterium striatum ATCC 6940, version 2.01: 14 reactions and 10 genes.

1. 3,4-Dihydroxy-2-butanone-4-phosphate synthase, EC 4.1.99.12
   D-ribulose 5-phosphate(2-) → 3,4-dihydroxy-2-butanone 4-phosphate + Formate + H+  (cytosol)
   Genes: 525268.3.2138_6.peg

2. riboflavin synthase, EC 2.5.1.9
   4-(1-D-Ribitylamino)-5-aminouracil + 3,4-dihydroxy-2-butanone 4-phosphate → 6,7-Dimethyl-8-(1-D-ribityl)lumazine + 2 H2O + phosphate  (cytosol)
   Genes: 525268.3.2137_8.peg

3. riboflavin synthase, EC 2.5.1.9
   2 6,7-Dimethyl-8-(1-D-ribityl)lumazine → 4-(1-D-Ribitylamino)-5-aminouracil + Riboflavin  (cytosol)
   Genes: 525268.3.2139_10.peg

4. Riboflavin Kinase, EC 2.7.1.26
   ATP + Riboflavin → ADP + FMN + H+  (cytosol)
   Genes: 525268.3.652_17_19.peg

5. FMN Adenylyltransferase, EC 2.7.7.2
   ATP + FMN + H+ → FAD + Diphosphate  (cytosol)
   Genes: 525268.3.652_17_19.peg

6. FMN reductase, EC 1.5.1.29
   FMN + H+ + NADH → Reduced FMN + NAD+  (cytosol)
   Genes: g.1991.peg.2228

7. GTP cyclohydrolase II, EC 3.5.4.25
   GTP + 3 H2O → 2,5-Diamino-6-hydroxy-4-(5-phosphoribosylamino)-pyrimidine + Formate + 2 H+ + Diphosphate  (cytosol)
   Genes: 525268.3.2138_6.peg

8. diaminohydroxyphosphoribosylaminopyrimidine deaminase, EC 3.5.4.26
   2,5-Diamino-6-hydroxy-4-(5-phosphoribosylamino)-pyrimidine + H2O + H+ → 5-Amino-6-(5-phosphoribosylamino)uracil + Ammonium  (cytosol)
   Genes: g.1991.peg.1359 and g.1991.peg.1359

9. 5-amino-6-(5-phosphoribosylamino)uracil reductase, EC 1.1.1.193
   5-Amino-6-(5-phosphoribosylamino)uracil + H+ + NADPH → 5-Amino-6-(5-phosphoribitylamino)uracil + NADP+  (cytosol)
   Genes: 525268.3.2140_2_5.peg

10. pyrimidine phosphatase, EC 3.1.3.-
   5-Amino-6-(5-phosphoribitylamino)uracil + H2O → 4-(1-D-Ribitylamino)-5-aminouracil + phosphate  (cytosol)

11. GTP cyclohydrolase II (25drapp), EC 3.5.4.25
   GTP + 3 H2O → 2,5-Diamino-6-(ribosylamino)-4-(3H)-pyrimidinone 5-phosphate + Formate + 2 H+ + Diphosphate  (cytosol)
   Genes: 525268.3.peg.2138

12. diaminohydroxyphosphoribosylaminopryrimidine deaminase (25drapp), EC 3.5.4.26
   2,5-Diamino-6-(ribosylamino)-4-(3H)-pyrimidinone 5-phosphate + H2O + H+ → 5-Amino-6-(5-phosphoribosylamino)uracil + Ammonium  (cytosol)
   Genes: 525268.3.2140_2_5.peg

13. GTP diphosphokinase, EC 2.7.6.5
   ATP + GTP → AMP + Guanosine 3-diphosphate 5-triphosphate + H+  (cytosol)
   Genes: g.1991.peg.2109

14. 5-Nucleotidase (dTMP), EC 3.1.3.35, 3.1.3.5, 3.1.3.89
   H2O + NMN → phosphate + N-Ribosylnicotinamide  (cytosol)
   Genes: g.1991.peg.1054

Genes: 525268.3.2140_2_5.peg, 525268.3.2138_6.peg, g.1991.peg.1359, 525268.3.652_17_19.peg, g.1991.peg.2228, 525268.3.peg.2138, g.1991.peg.2109, g.1991.peg.1054, 525268.3.2137_8.peg, 525268.3.2139_10.peg

Subsystem: Vitamin B2 metabolism